Sterol regulatory element-binding proteins (SREBP) signaling
Equus caballus pathway, WikiPathways WP1982
This pathway was inferred from Homo sapiens pathway WP1982.gpml (WP1982_r137619) with a 97.0% conversion rate.
Classified as: obsolete hypercholesterolemia; sterol regulatory element-binding protein signaling pathway; hepatocyte; fatty acid biosynthetic pathway; cholesterol biosynthetic pathway

Sterol regulatory element-binding proteins (SREBPs) are membrane-bound proteins that act as transcription factors. They regulate lipid, especially cholesterol, biosynthesis and uptake at a transcriptional level to maintain cellular lipid homeostasis. In addition, SREBP appears to be involved in a variety of other cellular processes. This pathway of SREBP focuses on the regulation of lipid metabolism by SREBP. The data on which this pathway is based, is derived from a variety of in vitro and in vivo studies using different species, including mouse, rat, hamster and human. 
This pathway served as the basis for a review about SREBP that was published in Genes and Nutrition: PubMed.

Proteins on this pathway have targeted assays available via the CPTAC Assay Portal.

Interactions (the order is not curated; it follows the arrows of the diagram):
1. INSIG1 -> degradation (stimulated by INS, UFAs; catalysed by AMFR)
2. SCAP [ER] binds SCAP:SREBF2:SREBF1 complex
3. SCAP:SREBF2:SREBF1 complex binds INSIG1:SCAP:INSIG2:SREBF2:SREBF1 complex (stimulated by Cholesterol; PMID 10889017, 15452130)
4. SCAP:SREBF2:SREBF1 complex binds SAR1A:SCAP:SREBF2:SREBF1:SAR1B complex (inhibited by RNF139)
5. SAR1A:SCAP:SREBF2:SREBF1:SAR1B complex binds SEC13:SEC23A:SEC23B:SEC24A:SEC24B:SEC24C:SEC24D:SAR1A:SCAP:SREBF2:SREBF1:SAR1B:SEC31A:SEC31B complex
6. SEC13:SEC23A:SEC23B:SEC24A:SEC24B:SEC24C:SEC24D:SAR1A:SCAP:SREBF2:SREBF1:SAR1B:SEC31A:SEC31B complex -> COPII coated vesicle (stimulated by AKT1, Glutamine)
7. COPII coated vesicle -> SCAP:SREBF2:SREBF1 complex
8. SCAP:SREBF2:SREBF1 complex cleaves SREBF1 (inhibited by FGF21 [nucleus], PUFAs; stimulated by MTOR, Glutamine; catalysed by MBTPS2 [golgi], MBTPS1 [golgi]; PMID 10500120)
9. SREBF1 binds SREBF1 [nucleus] (stimulated by KPNB1)
10. SREBF1 binds SREBF2 [nucleus]
11. SREBF1 [nucleus] modifies degradation (stimulated by GSK3A, LPIN1, CDK8)
12. (SEC23A, SEC23B, SEC24A, SEC24B, SEC24C, SEC24D) binds SEC13:SEC23A:SEC23B:SEC24A:SEC24B:SEC24C:SEC24D:SAR1A:SCAP:SREBF2:SREBF1:SAR1B:SEC31A:SEC31B complex
13. RNF139 -> degradation (stimulated by Cholesterol)
14. Oxysterols [ER] stimulates NR1H2 [nucleus]
15. (SEC13, SEC31A, SEC31B) binds SEC13:SEC23A:SEC23B:SEC24A:SEC24B:SEC24C:SEC24D:SAR1A:SCAP:SREBF2:SREBF1:SAR1B:SEC31A:SEC31B complex
16. (SAR1A, SAR1B) binds SAR1A:SCAP:SREBF2:SREBF1:SAR1B complex
17. PRKACA -| NR1H2 [nucleus]
18. INS stimulates CDK8 (dashed line)
19. INS stimulates PIK3CA
20. PIK3CA stimulates AKT1
21. AKT1 -| GSK3A
22. AKT1 stimulates MTOR
23. MTOR stimulates NR1H2 [nucleus] (dashed line)
24. MTOR -| LPIN1
25. RBP4 stimulates PPARGC1B [nucleus]
26. Glutamine stimulates SP1 [nucleus] (dashed line)
27. Lipogenic enzymes is linked to (ACACA, GPAM, FASN, DBI, ACLY, MDH1, PPARG, ACSS1, SCD) + Fatty acid synthesis
28. SREBF1 [nucleus] -> (SREBF2, SREBF1) (stimulated by SIRT1, NR1H2 [nucleus], Glucose; inhibited by FGF21 [nucleus])
29. (SREBF2, SREBF1) binds SCAP:SREBF2:SREBF1 complex
30. (SREBF2, SREBF1) is linked to SREBF2 [nucleus]
31. MIR33B [nucleus] -| Fatty acid degradation
32. MIR33B [nucleus] -| Cholesterol efflux
33. INSIG1 [nucleus] -> (INSIG1, INSIG2)
34. (INSIG1, INSIG2) binds INSIG1:SCAP:INSIG2:SREBF2:SREBF1 complex (stimulated by Oxysterols [ER])
35. ATF6 [nucleus] -| SREBF2 [nucleus]
36. Cholesterogenic enzymes -> Cholesterol synthesis (with (HMGCR, LSS, HMGCS1, MVD, IDI1, FDPS, FDFT1, SQLE, CYP51A1))
37. Cholesterol synthesis -> Cholesterol
38. Lipoprotein metabolism -> Cholesterol uptake (with (LPL, LDLR, SCARB1))
39. Cholesterol uptake -> Cholesterol
40. SIRT1 -| SREBF1
41. SIRT1 stimulates AMPK (PRKAA2, PRKAG2, PRKAG3, PRKAB2, PRKAA1, PRKAB1, PRKAG1); AMPK (PRKAA2, PRKAG2, PRKAG3, PRKAB2, PRKAA1, PRKAB1, PRKAG1) stimulates SIRT1
42. AMPK (PRKAA2, PRKAG2, PRKAG3, PRKAB2, PRKAA1, PRKAB1, PRKAG1) -| SREBF1
43. eca-mir-33a (MIR33A) [nucleus] -| Cholesterol efflux
44. INSIG2 [nucleus] -> (INSIG1, INSIG2)
45. Cofactor [nucleus] is linked to Cofactor [nucleus]
46. SRE [nucleus] is linked to SRE [nucleus]
47. SRE [nucleus] drives transcription or translation of Gene [nucleus]
48. Gene [nucleus] is linked to Gene [nucleus]
49. SRE [nucleus] drives transcription or translation of Cholesterogenic enzymes; Lipoprotein metabolism (eca-mir-33a (MIR33A), INSIG2, SREBF2)

Also drawn, without a connecting line: (NFYA, CREB1, SP1, YY1, MED15)

Genes and proteins (71): PRKACA, SCAP, CDK8, INS, PRKAA2, ECATH-2, PRKAG2, AKT1, AMFR, PRKAG3, KPNB1, SREBF2, MIR33B, PIK3CA, INSIG1, LPIN1, NR1H2, NFYA, PRKAB2, RNF139, SREBF1, ATF6, PRKAA1, MBTPS1, FGF21, GSK3A, PRKAB1, RBP4, MIR33A, PRKAG1, MTOR, HMGCR, SIRT1, INSIG2, SAR1A, SAR1B, SEC23A, SEC23B, SEC24A, SEC24B, SEC24C, SEC24D, SEC13, SEC31A, SEC31B, MBTPS2, CREB1, SP1, YY1, PPARGC1B, MED15, LSS, HMGCS1, MVD, IDI1, FDPS, FDFT1, SQLE, CYP51A1, LPL, LDLR, SCARB1, ACACA, GPAM, FASN, DBI, ACLY, MDH1, PPARG, ACSS1, SCD

Metabolites: Glucose, PUFAs, Cholesterol, UFAs, Glutamine, Oxysterols

Diagram labels: Legend; Stimulation; Inhibition; Catalysis; Cleavage; Transcription-Translation; Up regulation; Exact mechanism unknown; Positive effect; Negative effect; Nucleus; Golgi
Notes on components:
- PUFAs: Inhibition of SREBP1 processing
- MED15: activator recruited cofactor (ARC)-mediator activator complex
Literature for components:
- SCAP: PMID 11358865
- CDK8: PMID 22684109
- INS: PMID 19158095, 19759400
- Glucose: PMID 22031849, 21240525
- PUFAs: PMID 20145241
- AKT1: PMID 20117946
- AMFR: PMID 17043353
- KPNB1: PMID 10397761
- UFAs: PMID 18835813
- Glutamine: PMID 21696544
- MIR33B: PMID 22436747
- LPIN1: PMID 21816276
- NR1H2: PMID 15266058, 16831124
- Oxysterols: PMID 17428920
- RNF139: PMID 19706601
- ATF6: PMID 14765107
- MBTPS1: PMID 9488713
- FGF21: PMID 21664250
- GSK3A: PMID 19126544
- RBP4: PMID 23300015
- eca-mir-33a (MIR33A): PMID 22436747
- MTOR: PMID 20670887, 22927400
- SIRT1: PMID 20817729, 20103737, 20595232
- SREBF1: PMID 8402897, 22154484
- MBTPS2: PMID 10805775
- SP1: PMID 11591434
- YY1: PMID 10318878, 10224053
- PPARGC1B: PMID 15680331
- MED15: PMID 16799563
- SIRT1: PMID 22984430
References:
- Yokoyama C et al. (1993) SREBP-1, a basic-helix-loop-helix-leucine zipper protein that controls transcription of the low density lipoprotein receptor gene. Cell. PMID 8402897
- Sato R (2010) Sterol metabolism and SREBP activation. Arch Biochem Biophys. PMID 20541520
- Ericsson J et al. (1999) YY1 is a negative regulator of transcription of three sterol regulatory element-binding protein-responsive genes. J Biol Chem. PMID 10318878
- Jeon TI et al. (2012) SREBPs: metabolic integrators in physiology and metabolism. Trends Endocrinol Metab. PMID 22154484
- Radhakrishnan A et al. (2000) Chemical activity of cholesterol in membranes. Biochemistry. PMID 10889017
- Krycer JR et al. (2010) The Akt-SREBP nexus: cell signaling meets lipid metabolism. Trends Endocrinol Metab. PMID 20117946
- Chen G et al. (2004) Central role for liver X receptor in insulin-mediated activation of Srebp-1c transcription and stimulation of fatty acid synthesis in liver. Proc Natl Acad Sci U S A. PMID 15266058
- Bengoechea-Alonso MT et al. (2009) A phosphorylation cascade controls the degradation of active SREBP1. J Biol Chem. PMID 19126544
- Lee JN et al. (2006) Sterol-regulated degradation of Insig-1 mediated by the membrane-bound ubiquitin ligase gp78. J Biol Chem. PMID 17043353
- Xia M et al. (2013) Retinol binding protein 4 stimulates hepatic SREBP-1 and increases lipogenesis through PGC-1beta-dependent pathway. Hepatology. PMID 23300015
- Shimano H (2001) Sterol regulatory element-binding proteins (SREBPs): transcriptional regulators of lipid synthetic genes. Prog Lipid Res. PMID 11591434
- Owen JL et al. (2012) Insulin stimulation of SREBP-1c processing in transgenic rat hepatocytes requires p70 S6-kinase. Proc Natl Acad Sci U S A. PMID 22927400
- Radhakrishnan A et al. (2007) Sterol-regulated transport of SREBPs from endoplasmic reticulum to Golgi: oxysterols block transport by binding to Insig. Proc Natl Acad Sci U S A. PMID 17428920
- Engelking LJ et al. (2004) Overexpression of Insig-1 in the livers of transgenic mice inhibits SREBP processing and reduces insulin-stimulated lipogenesis. J Clin Invest. PMID 15085196
- Daemen S et al. (2013) A pathway approach to investigate the function and regulation of SREBPs. Genes Nutr. PMID 23516131
- Yang F et al. (2006) An ARC/Mediator subunit required for SREBP control of cholesterol and lipid homeostasis. Nature. PMID 16799563
- Ye J et al. (2000) Asparagine-proline sequence within membrane-spanning segment of SREBP triggers intramembrane cleavage by site-2 protease. Proc Natl Acad Sci U S A. PMID 10805775
- Düvel K et al. (2010) Activation of a metabolic gene regulatory network downstream of mTOR complex 1. Mol Cell. PMID 20670887
- Brown MS et al. (1999) A proteolytic pathway that controls the cholesterol content of membranes, cells, and blood. Proc Natl Acad Sci U S A. PMID 10500120
- Zhao X et al. (2012) Regulation of lipogenesis by cyclin-dependent kinase 8-mediated control of SREBP-1. J Clin Invest. PMID 22684109
- Lee JN et al. (2008) Unsaturated fatty acids inhibit proteasomal degradation of Insig-1 at a postubiquitination step. J Biol Chem. PMID 18835813
- Li Y et al. (2011) AMPK phosphorylates and inhibits SREBP activity to attenuate hepatic steatosis and atherosclerosis in diet-induced insulin-resistant mice. Cell Metab. PMID 21459323
- Irisawa M et al. (2009) The sterol-sensing endoplasmic reticulum (ER) membrane protein TRC8 hampers ER to Golgi transport of sterol regulatory element-binding protein-2 (SREBP-2)/SREBP cleavage-activated protein and reduces SREBP-2 cleavage. J Biol Chem. PMID 19706601
- Nagoshi E et al. (1999) Nuclear import of sterol regulatory element-binding protein-2, a basic helix-loop-helix-leucine zipper (bHLH-Zip)-containing transcription factor, occurs through the direct interaction of importin beta with HLH-Zip. Mol Biol Cell. PMID 10397761
- Yellaturu CR et al. (2009) Insulin enhances post-translational processing of nascent SREBP-1c by promoting its phosphorylation and association with COPII vesicles. J Biol Chem. PMID 19158095
- Peterson TR et al. (2011) mTOR complex 1 regulates lipin 1 localization to control the SREBP pathway. Cell. PMID 21816276
- Zeng L et al. . PMID 14765107
- Gong Y et al. (2006) Sterol-regulated ubiquitination and degradation of Insig-1 creates a convergent mechanism for feedback control of cholesterol synthesis and uptake. Cell Metab. PMID 16399501
- Lin J et al. (2005) Hyperlipidemic effects of dietary saturated fats mediated through PGC-1beta coactivation of SREBP. Cell. PMID 15680331
- Ruderman NB et al. (2010) AMPK and SIRT1: a long-standing partnership? Am J Physiol Endocrinol Metab. PMID 20103737
- Defour A et al. (2012) Sirtuin 1 regulates SREBP-1c expression in a LXR-dependent manner in skeletal muscle. PLoS One. PMID 22984430
- Yamamoto T et al. (2007) Protein kinase A suppresses sterol regulatory element-binding protein-1C expression via phosphorylation of liver X receptor in the liver. J Biol Chem. PMID 17296605
- Hao J et al. (2011) PI3K/Akt pathway mediates high glucose-induced lipogenesis and extracellular matrix accumulation in HKC cells through regulation of SREBP-1 and TGF-خ²1. Histochem Cell Biol. PMID 21240525
- Inoue J et al. (2011) Glutamine stimulates the gene expression and processing of sterol regulatory element binding proteins, thereby increasing the expression of their target genes. FEBS J. PMID 21696544
- Dif N et al. (2006) Insulin activates human sterol-regulatory-element-binding protein-1c (SREBP-1c) promoter through SRE motifs. Biochem J. PMID 16831124
- Ponugoti B et al. (2010) SIRT1 deacetylates and inhibits SREBP-1C activity in regulation of hepatic lipid metabolism. J Biol Chem. PMID 20817729
- Adams CM et al. (2004) Cholesterol and 25-hydroxycholesterol inhibit activation of SREBPs by different mechanisms, both involving SCAP and Insigs. J Biol Chem. PMID 15452130
- Takeuchi Y et al. (2010) Polyunsaturated fatty acids selectively suppress sterol regulatory element-binding protein-1 through proteolytic processing and autoloop regulatory circuit. J Biol Chem. PMID 20145241
- Zhang Y et al. (2011) The link between fibroblast growth factor 21 and sterol regulatory element binding protein 1c during lipogenesis in hepatocytes. Mol Cell Endocrinol. PMID 21664250
- Rottiers V et al. (2012) MicroRNAs in metabolism and metabolic disorders. Nat Rev Mol Cell Biol. PMID 22436747
- Sun LP et al. (2005) Insig required for sterol-mediated inhibition of Scap/SREBP binding to COPII proteins in vitro. J Biol Chem. PMID 15899885
- Matsuda M et al. (2001) SREBP cleavage-activating protein (SCAP) is required for increased lipid synthesis in liver induced by cholesterol deprivation and insulin elevation. Genes Dev. PMID 11358865
- Bennett MK et al. (1999) Co-stimulation of promoter for low density lipoprotein receptor gene by sterol regulatory element-binding protein and Sp1 is specifically disrupted by the yin yang 1 protein. J Biol Chem. PMID 10224053
- Uttarwar L et al. (2011) SREBP-1 Activation by Glucose Mediates TGFخ² Upregulation in Mesangial Cells. Am J Physiol Renal Physiol. PMID 22031849
- Walker AK et al. (2010) Conserved role of SIRT1 orthologs in fasting-dependent inhibition of the lipid/cholesterol regulator SREBP. Genes Dev. PMID 20595232
- Yellaturu CR et al. (2009) Insulin enhances the biogenesis of nuclear sterol regulatory element-binding protein (SREBP)-1c by posttranscriptional down-regulation of Insig-2A and its dissociation from SREBP cleavage-activating protein (SCAP).SREBP-1c complex. J Biol Chem. PMID 19759400
- Sakai J et al. (1998) Cleavage of sterol regulatory element-binding proteins (SREBPs) at site-1 requires interaction with SREBP cleavage-activating protein. Evidence from in vivo competition studies. J Biol Chem. PMID 9488713